Gut microbiome atlas model msp_0634: Aminobenzoate degradation
Organism: unclassified Flavonifractor (metagenomic species pangenome msp_0634)
3 reactions.
The model file names no subsystems; reactions are grouped by the subsystem or pathway that their identifiers have in BiGG, VMH, KEGG or MetaCyc, so a group may be only a fragment of its pathway.

1. NADPH:p-benzoquinone oxidoreductase, EC 1.6.5.6, 1.6.5.2
   NADPH + H+ + Chinone -> NADP + Quinol  (cytosol)

2. Acylamide aminohydrolase, EC 3.5.1.4
   H2O + Benzamide -> NH3 + Benzoate  (cytosol)

3. Nitrile aminohydrolase, EC 3.5.5.1
   2 H2O + Cyanobenzene <-> NH3 + Benzoate  (cytosol)